phylloquinol biosynthesis

Organism: Rosa chinensis
Source: RchinensisCyc enzyme list, placed on PMN pathways by enzyme name (computationally predicted pathway/genome database)

Identifier: PWY-5027
Synonyms: vitamin K1 biosynthesis; phylloquinone biosynthesis
Pathway class: Phylloquinol Biosynthesis; Vitamin Biosynthesis
Part of: superpathway of phylloquinol biosynthesis
Linked pathways: 1,4-dihydroxy-2-naphthoate -> 1,4-dihydroxy-2-naphthoate biosynthesis II (plants); chorismate -> chorismate biosynthesis I
Evidence in the reference record: computational

Summary (from the reference record of this pathway):
General background: Phylloquinone (vitamin K1, 2-methyl-3-phytyl-1,4-naphthoquinone) acts as the electron transfer cofactor A1 of photosystem I (PS I) in higher plants and cyanobacteria. In microbial organisms a very similar compound menaquinone (menaquinol-8 biosynthesis) plays an essential role in several anaerobic electron transport systems [PMID 8626063]. The chemical structure of menaquinone (vitamin K2) exhibits a partly unsaturated predominantly C-40 side chain whereas phylloquinone consists of a mostly saturated, C-20 phytyl side chain [PMID 15686525]. The biosynthesis of phylloquinone was studied in detail in the cyanobacteria Synechocystis sp. PCC 6803 and the genes encoding enzymes of this pathway were identified by comparison with genes encoding enzymes of the menaquinone biosynthetic pathway in Escherichia coli [PMID 8626063]. With the isolation and functional confirmation of the homolog genes in Synechocystis encoding for phytyl transferase, 1,4-dihydroxy-2-naphthoate synthase [PMID 10722690], 2-phytyl-1,4-naphthoquinone methyltransferase [PMID 11772039], SHCHC synthase and o-succinylbenzoic acid-CoA synthase most of the enzymatic steps of the phylloquinone bisoynthesis have been determined and proven to be highly identical with those in the menaquinone biosynthesis. The biosynthesis of certain components of the multienzyme complex PS I of cyanobacteria and plants such as phylloquinone have been found to follow analogous routes including corresponding enzymatic activities which reflects the function and phylogenetic origin of PS I in photosynthetic species. About the pathway: The enzymatic steps involved in the biosynthesis of phylloquinone in cyanobacteria and plants are almost identical to the biosynthetic route leading to the microbial complement menaquinone. However, it has been demonstrated in cell suspensions of Galium mollugo that the formation of the key intermediate 1,4-dihydroxy-2-naphtoate (DHNA) preferably occurs via 4-(2'-carboxyphenyl)-4-oxobutyryl CoA. The o-succinylbenzoate CoA ligase catalyzes the attachment of the CoA to the C1 of the side chain of o-succinylbenzoate (OSB), creating the "aliphatic" variant of o-succinylbenzoate-CoA instead of forming the "aromatic" isomer where the CoA ester is attached to the aromatic carboxyl group. The following reaction, the prenylation of DHNA is the discernible step between phylloquinone and menaquinone biosynthesis. The DHNA phytyltransferase catalyzes the attachment of a C-20 phytyl side chain leading to demethylphylloquinone [PMID 15686525], whereas the microbial DHNA octaprenyltransferase attaches a C-40 side chain forming demethylmenaquinone-8. It has been found that phylloquinone is not absolutely required for efficient electron transfer in PS I [PMID 10722690]. In Synechocystis sp. PCC 6803 benzoquinones such as plastoquinone-9, usually acting as secondary electron acceptor in PS II [PMID 11470786] [PMID 15681848] can efficiently replace phylloquinone in the A1-site of PS I as a one-electron cofactor. However, as shown in an Arabidopsis mutant the deficiency of phylloquinone causes distortions in the thylakoid structure of chloroplasts, may abolish PS I and affects the functionality of PS II [PMID 15686525].

Reactions in order:
1. 1,4-dihydroxy-2-naphthoate + an oxidized electron carrier => 2-carboxy-1,4-naphthoquinone + a reduced two electron carrier (RXN-17066)
   no enzyme is linked to this step in the database
2. 2-carboxy-1,4-naphthoquinone + phytyl diphosphate + H+ => demethylphylloquinone + diphosphate + CO2 (EC 2.5.1.130; RXN-7568)
   enzyme: 1,4-dihydroxy-2-naphthoate phytyltransferase, encoded by RcHm_v2.0_Chr2g0143381
3. demethylphylloquinone + NADPH + H+ => demethylphylloquinol + NADP+ (EC 1.6.5.12; RXN-17007)
   enzyme: demethylphylloquinone dehydrogenase, encoded by RcHm_v2.0_Chr7g0202111
4. S-adenosyl-L-methionine + demethylphylloquinol => phylloquinol + S-adenosyl-L-homocysteine + H+ (EC 2.1.1.329; RXN-7569)
   enzyme: demethylphylloquinol methyltransferase, encoded by RcHm_v2.0_Chr5g0034991, RcHm_v2.0_Chr4g0433541

Genes (4): RcHm_v2.0_Chr2g0143381, RcHm_v2.0_Chr7g0202111, RcHm_v2.0_Chr5g0034991, RcHm_v2.0_Chr4g0433541
